Pancreatic secretion - Sorex fumeus (smoky shrew)
KEGG pathway sfum04972
Organism: Sorex fumeus (smoky shrew) (Eukaryotes > Animals > Mammals > Eulipotyphla)
Genes are placed on KEGG's reference pathway by orthology. The organism may not use every step.
Class: Organismal Systems > Digestive system

[Interactions and regulation (reference wiring, genes placed by orthology)]
* Acetylcholine activates CHRM3.
* CHRM3 activates 130027969 [GNAQ].
* 130027969 [GNAQ] activates PLCB1 group (PLCB1, PLCB4, PLCB3, PLCB2).
* PLCB1 group activates Diacylglycerol and D-myo-Inositol 1,4,5-trisphosphate.
* Diacylglycerol activates PRKCA/PRKCB/PRKCG.
* D-myo-Inositol 1,4,5-trisphosphate activates ITPR1/ITPR2/ITPR3.
* CCK is linked to CCKAR (relation type not given).
* CCKAR activates 130027969 [GNAQ].
* CCKAR indirectly activates CD38/BST1.
* CD38/BST1 activates Cyclic ADP-ribose and Nicotinic acid adenine dinucleotide phosphate.
* Cyclic ADP-ribose activates RYR2.
* Nicotinic acid adenine dinucleotide phosphate activates TPCN2.
* Calcium cation acts indirectly on KCNQ1.
* Calcium cation activates CLCA1/130032032 [CLCA2]/130031969 [CLCA3_4] and KCNMA1.
* Calcium cation activates RYR2.
* SCT is linked to SCTR (relation type not given).
* SCTR activates 130017394 [GNAS]/130017428 [GNAS].
* 130017394 [GNAS]/130017428 [GNAS] activates ADCY2 group (ADCY2, ADCY3, ADCY4, ADCY5, ADCY6, ADCY7, ADCY8, ADCY9, 130017598 [ADCY1]).
* ADCY2 group activates 3',5'-Cyclic AMP.
* 3',5'-Cyclic AMP indirectly activates KCNMA1 and CFTR.

[Genes]
* PLA2G12B (130022588): (RefSeq) group XIIB secretory phospholipase A2-like protein [K01047; EC 3.1.1.4]
* PLA2G3 (130025773): (RefSeq) group 3 secretory phospholipase A2 isoform X1 [K01047; EC 3.1.1.4]
* PLA2G12A (130026141): (RefSeq) group XIIA secretory phospholipase A2 [K01047; EC 3.1.1.4]
* 130031019: group 10 secretory phospholipase A2-like [K01047; EC 3.1.1.4]
* 130031463: phospholipase A2, membrane associated-like [K01047; EC 3.1.1.4]
* PLA2G2E (130031564): (RefSeq) group IIE secretory phospholipase A2 [K01047; EC 3.1.1.4]
* 130031565: phospholipase A2, membrane associated-like [K01047; EC 3.1.1.4]
* PLA2G2F (130031567): (RefSeq) group IIF secretory phospholipase A2 [K01047; EC 3.1.1.4]
* 130031877: phospholipase A2, membrane associated-like isoform X1 [K01047; EC 3.1.1.4]
* PLA2G5 (130031878): (RefSeq) phospholipase A2 group V [K01047; EC 3.1.1.4]
* PLA2G2C (130032067): (RefSeq) putative inactive group IIC secretory phospholipase A2 [K01047; EC 3.1.1.4]
* PLA2G2D (130032079): (RefSeq) group IID secretory phospholipase A2 [K01047; EC 3.1.1.4]
* 130039170: phospholipase A2-like [K01047; EC 3.1.1.4]
* 130039193: phospholipase A2, minor isoenzyme-like [K01047; EC 3.1.1.4]
* 130039195: phospholipase A2, minor isoenzyme-like [K01047; EC 3.1.1.4]
* 130046148: pancreatic alpha-amylase [K01176; EC 3.2.1.1]
* CD38 (130038521): (RefSeq) ADP-ribosyl cyclase\/cyclic ADP-ribose hydrolase 1 [K01242; EC 3.2.2.6, 2.4.99.20]
* CPB1 (130030699): (RefSeq) carboxypeptidase B [K01291; EC 3.4.17.2]
* CPA2 (130027484): (RefSeq) carboxypeptidase A2 [K01298; EC 3.4.17.15]
* CPB2 (130019246): (RefSeq) carboxypeptidase B2 [K01300; EC 3.4.17.20]
* 130044109: chymotrypsinogen 2 [K01310; EC 3.4.21.1]
* 130044110: chymotrypsinogen B [K01310; EC 3.4.21.1]
* 130044111: chymotrypsinogen B2 [K01310; EC 3.4.21.1]
* 130044112: chymotrypsinogen B-like [K01310; EC 3.4.21.1]
* 130032454: trypsin [K01312; EC 3.4.21.4]
* 130032455: trypsin-like [K01312; EC 3.4.21.4]
* 130032507: anionic trypsin [K01312; EC 3.4.21.4]
* 130032508: anionic trypsin-like [K01312; EC 3.4.21.4]
* 130032509: anionic trypsin-like [K01312; EC 3.4.21.4]
* CELA3B (130031427): (RefSeq) chymotrypsin-like elastase family member 3B [K01345; EC 3.4.21.70]
* 130031968: chymotrypsin-like elastase family member 2A [K01346; EC 3.4.21.71]
* FXYD2 (130016834): sodium/potassium-transporting ATPase subunit gamma (FXYD domain-containing ion transport regulator 2) [K01538]
* 130018936: sodium\/potassium-transporting ATPase subunit alpha-2 [K01539; EC 7.2.2.13]
* ATP1A3 (130044157): (RefSeq) sodium\/potassium-transporting ATPase subunit alpha-3 [K01539; EC 7.2.2.13]
* 130045044: sodium\/potassium-transporting ATPase subunit alpha-2 [K01539; EC 7.2.2.13]
* 130045045: sodium\/potassium-transporting ATPase subunit alpha-2-like [K01539; EC 7.2.2.13]
* ATP1A1 (130046143): (RefSeq) sodium\/potassium-transporting ATPase subunit alpha-1 [K01539; EC 7.2.2.13]
* ATP1B1 (130017801): sodium/potassium-transporting ATPase subunit beta [K01540]
* ATP1B2 (130024226): sodium/potassium-transporting ATPase subunit beta [K01540]
* ATP1B3 (130030032): sodium/potassium-transporting ATPase subunit beta [K01540]
* ATP1B4 (130034229): sodium/potassium-transporting ATPase subunit beta [K01540]
* PRKCA (130035553): (RefSeq) protein kinase C alpha type [K02677; EC 2.7.11.13]
* CHRM3 (130022909): muscarinic acetylcholine receptor M3 [K04131]
* CCKAR (130033959): cholecystokinin A receptor [K04194]
* RAP1A (130015799): (RefSeq) ras-related protein Rap-1A [K04353]
* 130029695: ras-related C3 botulinum toxin substrate 1-like [K04392]
* RAC1 (130036647): (RefSeq) ras-related C3 botulinum toxin substrate 1 [K04392]
* RHOA (130037246): (RefSeq) transforming protein RhoA [K04513]
* SCTR (130026861): secretin receptor [K04588]
* 130017394: guanine nucleotide-binding protein G(s) subunit alpha isoform X1 [K04632]
* 130017428: neuroendocrine secretory protein 55-like [K04632]
* 130027969: guanine nucleotide-binding protein G(q) subunit alpha [K04634]
* KCNQ1 (130039718): potassium voltage-gated channel KQT-like subfamily member 1 [K04926]
* KCNMA1 (130022738): potassium large conductance calcium-activated channel subfamily M alpha member 1 [K04936]
* ITPR1 (130037731): inositol 1,4,5-triphosphate receptor type 1 [K04958]
* ITPR2 (130042468): inositol 1,4,5-triphosphate receptor type 2 [K04959]
* ITPR3 (130040240): inositol 1,4,5-triphosphate receptor type 3 [K04960]
* RYR2 (130022802): ryanodine receptor 2 [K04962]
* TRPC1 (130023624): transient receptor potential cation channel subfamily C member 1 [K04964]
* CLCA1 (130031507): calcium-activated chloride channel regulator 1 [K05027]
* 130032032: calcium-activated chloride channel regulator 2 [K05028]
* 130031969: calcium-activated chloride channel regulator 4-like [K05030]
* CFTR (130027753): (RefSeq) cystic fibrosis transmembrane conductance regulator [K05031; EC 5.6.1.6]
* CCK (130037251): cholecystokinin [K05226]
* SCT (130039916): secretin [K05263]
* SLC9A1 (130031369): solute carrier family 9 (sodium/hydrogen exchanger), member 1 [K05742]
* ATP2B3 (130017910): (RefSeq) plasma membrane calcium-transporting ATPase 3 isoform X1 [K05850; EC 7.2.2.10]
* ATP2B1 (130027297): (RefSeq) plasma membrane calcium-transporting ATPase 1 isoform X1 [K05850; EC 7.2.2.10]
* ATP2B4 (130028196): (RefSeq) plasma membrane calcium-transporting ATPase 4 isoform X1 [K05850; EC 7.2.2.10]
* ATP2B2 (130037792): (RefSeq) plasma membrane calcium-transporting ATPase 2 isoform X1 [K05850; EC 7.2.2.10]
* ATP2A2 (130016518): (RefSeq) sarcoplasmic\/endoplasmic reticulum calcium ATPase 2 [K05853; EC 7.2.2.10]
* ATP2A3 (130035404): (RefSeq) sarcoplasmic\/endoplasmic reticulum calcium ATPase 3 [K05853; EC 7.2.2.10]
* ATP2A1 (130045964): (RefSeq) sarcoplasmic\/endoplasmic reticulum calcium ATPase 1 isoform X1 [K05853; EC 7.2.2.10]
* PLCB1 (130030026): (RefSeq) 1-phosphatidylinositol 4,5-bisphosphate phosphodiesterase beta-1 isoform X1 [K05858; EC 3.1.4.11]
* PLCB4 (130030099): (RefSeq) 1-phosphatidylinositol 4,5-bisphosphate phosphodiesterase beta-4 isoform X1 [K05858; EC 3.1.4.11]
* PLCB3 (130039789): (RefSeq) 1-phosphatidylinositol 4,5-bisphosphate phosphodiesterase beta-3 [K05858; EC 3.1.4.11]
* PLCB2 (130041441): (RefSeq) 1-phosphatidylinositol 4,5-bisphosphate phosphodiesterase beta-2 [K05858; EC 3.1.4.11]
* 130035337: ras-related protein Rap-1b-like [K07836]
* RAP1B (130038956): (RefSeq) ras-related protein Rap-1b [K07836]
* 130040052: ras-related protein Rap-1b-like [K07836]
* 130040161: LOW QUALITY PROTEIN: ras-related protein Rap-1b-like [K07836]
* RAB3D (130028591): (RefSeq) ras-related protein Rab-3D [K07884]
* RAB27B (130045356): (RefSeq) ras-related protein Rab-27B [K07886]
* RAB8A (130028958): (RefSeq) ras-related protein Rab-8A [K07901]
* RAB11A (130035186): (RefSeq) ras-related protein Rab-11A [K07904]
* 130017598: adenylate cyclase type 1 [K08041; EC 4.6.1.1]
* ADCY2 (130018356): (RefSeq) adenylate cyclase type 2 [K08042; EC 4.6.1.1]
* ADCY3 (130031339): (RefSeq) adenylate cyclase type 3 [K08043; EC 4.6.1.1]
* ADCY4 (130041522): (RefSeq) adenylate cyclase type 4 [K08044; EC 4.6.1.1]
* ADCY5 (130034999): adenylate cyclase type 5 [K08045; EC 4.6.1.1]
* ADCY6 (130029208): (RefSeq) adenylate cyclase type 6 isoform X1 [K08046; EC 4.6.1.1]
* ADCY7 (130043807): (RefSeq) adenylate cyclase type 7 isoform X1 [K08047; EC 4.6.1.1]
* ADCY8 (130037605): (RefSeq) adenylate cyclase type 8 isoform X1 [K08048; EC 4.6.1.1]
* ADCY9 (130042783): (RefSeq) adenylate cyclase type 9 [K08049; EC 4.6.1.1]
* CPA1 (130027623): (RefSeq) carboxypeptidase A1 [K08779; EC 3.4.17.1]
* CPA3 (130030585): (RefSeq) mast cell carboxypeptidase A [K08780; EC 3.4.17.1]
* CTRL (130044233): chymotrypsin-like protease [K09632; EC 3.4.21.-]
* SLC12A2 (130032805): solute carrier family 12 (sodium/potassium/chloride transporter), member 2 [K10951]
* CEL (130040670): (RefSeq) bile salt-activated lipase [K12298; EC 3.1.1.3, 3.1.1.13]
* SLC4A4 (130020783): solute carrier family 4 (sodium bicarbonate cotransporter), member 4 [K13575]
* SLC4A2 (130042661): solute carrier family 4 (anion exchanger), member 2 [K13855]
* PNLIP (130029714): (RefSeq) pancreatic triacylglycerol lipase [K14073; EC 3.1.1.3]
* PNLIPRP1 (130029708): (RefSeq) inactive pancreatic lipase-related protein 1 [K14074; EC 3.1.1.3]
* 130029733: pancreatic lipase-related protein 2-like [K14075; EC 3.1.1.3]
* TPCN2 (130039712): two pore calcium channel protein 2 [K14077]
* BST1 (130016590): (RefSeq) ADP-ribosyl cyclase\/cyclic ADP-ribose hydrolase 2 [K18152; EC 3.2.2.6, 2.4.99.20]
* CA2 (130044101): (RefSeq) carbonic anhydrase 2 [K18245; EC 4.2.1.1]
* PRKCB (130045897): (RefSeq) protein kinase C beta type isoform X1 [K19662; EC 2.7.11.13]
* PRKCG (130043464): (RefSeq) protein kinase C gamma type [K19663; EC 2.7.11.13]
